Folate biosynthesis in Actinotignum schaalii CCUG 27420

Genome GCF_000724605.1 (Actinomycetota); 8 of 9 orthologous groups present.

- FolE, GTP cyclohydrolase I (COG0302; EC 3.5.4.16): FB03_RS07855 (WP_051278316.1, 223 aa)
  GTP + H2O = 7,8-dihydroneopterin 3'-triphosphate + formate + H(+)
- NIF3, GTP cyclohydrolase II (COG0327; EC 3.5.4.16): FB03_RS01235 (WP_026428797.1, 261 aa)
  GTP + H2O = 7,8-dihydroneopterin 3'-triphosphate + formate + H(+)
- PhoA, Alkaline phosphatase (COG1785; EC 3.1.3.1): FB03_RS03965 (WP_026428299.1, 1258 aa)
  a phosphate monoester + H2O = an alcohol + phosphate
- FolB, Dihydroneopterin aldolase (COG1539; EC 4.1.2.25): FB03_RS07865 (WP_051278298.1, 307 aa)
  7,8-dihydroneopterin = 6-hydroxymethyl-7,8-dihydropterin + glycolaldehyde
- FolK, 7,8-dihydro-6-hydroxymethylpterin-pyrophosphokinase (COG0801; EC 2.7.6.3): FB03_RS07865 (WP_051278298.1, 307 aa)
  6-hydroxymethyl-7,8-dihydropterin + ATP = (7,8-dihydropterin-6-yl)methyl diphosphate + AMP + H(+)
- FolP, Dihydropteroate synthase (COG0294; EC 2.5.1.15): FB03_RS07860 (WP_026428658.1, 320 aa)
  (7,8-dihydropterin-6-yl)methyl diphosphate + 4-aminobenzoate = 7,8-dihydropteroate + diphosphate
- FolC, Folylpolyglutamate synthase/Dihydrofolate synthase (COG0285; EC 6.3.2.12;EC 6.3.2.17): FB03_RS00500 (WP_026428517.1, 581 aa)
  7,8-dihydropteroate + L-glutamate + ATP = 7,8-dihydrofolate + ADP + phosphate + H(+); (6S)-5,6,7,8-tetrahydrofolyl-(gamma-L-Glu)(n) + L-glutamate + ATP = (6S)-5,6,7,8-tetrahydrofolyl-(gamma-L-Glu)(n+1) + ADP + phosphate + H(+)
- FolA, Dihydrofolate reductase (COG0262; EC 1.5.1.3): FB03_RS08630 (WP_051278555.1, 188 aa)
  (6S)-5,6,7,8-tetrahydrofolate + NADP(+) = 7,8-dihydrofolate + NADPH + H(+)
Not found in this genome: FolE2 (COG1469)
